Organism: Ananas comosus
Source: MapMan bin assignment (PLAZA 5.0)

Protein kinase component (4):
Aco007752, Aco008675, Aco009887, Aco010575

NDR-activator component (3):
Aco000133, Aco009480, LOC109713113

Protein kinase component (1):
- LOC109714982 (serine/threonine-protein kinase svkA)

Scaffold component (3):
- Aco020735
- Aco012272
- Aco022705

Scaffold component (1):
Aco009228

MapMan bin: Multi-process regulation > RAM (Regulation of Ace2 and Morphogenesis) signalling
Identifier: 27.12
Parent bin: Multi-process regulation
Child terms with annotated genes: Multi-process regulation > RAM (Regulation of Ace2 and Morphogenesis) signalling > protein kinase component (NDR) (4); Multi-process regulation > RAM (Regulation of Ace2 and Morphogenesis) signalling > NDR-activator component (MOB1/2) (3); Multi-process regulation > RAM (Regulation of Ace2 and Morphogenesis) signalling > protein kinase component (SIK1) (1); Multi-process regulation > RAM (Regulation of Ace2 and Morphogenesis) signalling > scaffold component (MO25) (3); Multi-process regulation > RAM (Regulation of Ace2 and Morphogenesis) signalling > scaffold component (FRY) (1)
